Organism: Phoenix dactylifera

Inferred computationally, by protein orthology, from the curated rice pathway; names of forms and residue numbers follow that pathway's proteins.

Steps in order:

Step 1: Aromatic-L-amino-acid decarboxylase
L-Trp -> CO2 + tryptamine
Takes place in: cytosol
Catalysed by: Homologues of Tryptophan decarboxylase (LOC_OS08G04560.1), aromatic-L-amino-acid decarboxylase activity (EC 4.1.1.28)
Where:
  L-Trp = L-tryptophan zwitterion
  Homologues of Tryptophan decarboxylase (LOC_OS08G04560.1) = any of PDK_30s844931g001, PDK_30s938201g001
Next: step 2
Leads on, in another pathway, to: tryptamine+O2+NADPH->N-hydroxyl-tryptamine+H2O+NADP+; tryptamine+NAD(P)H+H++O2->serotonin+NAD(P)++H2

Step 2: Strictosidine synthase
tryptamine + secologanin -> strictosidine + H2O
Takes place in: cytosol
Catalysed by: strictosidine synthase, strictosidine synthase activity (EC 3.5.99.13)
Where:
  strictosidine = 3alpha(S)-strictosidine
  strictosidine synthase = any of Homologues of strictosidine synthase (LOC_OS09G20700.1), PDK_30s949351g005, PDK_30s918561g002
  Homologues of strictosidine synthase (LOC_OS09G20700.1) = any of PDK_30s65509269g003, PDK_30s1041341g001

Genes (6): PDK_30s1041341g001, PDK_30s65509269g003, PDK_30s844931g001, PDK_30s918561g002, PDK_30s938201g001, PDK_30s949351g005

These steps make up the pathway: Secologanin and strictosidine biosynthesis
Plant Reactome R-PDA-1119438; GO: terpenoid biosynthetic process (GO:0016114)

Parent pathway: Secondary metabolism